A KEGG organism pathway
Organism: Chitiniphilus purpureus (Prokaryotes > Bacteria > Betaproteobacteria > Chitiniphilus)
The steps and any description are KEGG's general ones. This genome's genes are matched to them by orthology.
Only part of this genome's gene assignments is listed here.

Reactions
* Phosphoenolpyruvate <=> 3-Phosphonopyruvate (R00661, EC 5.4.2.9). Catalysed by phosphoenolpyruvate phosphomutase: N8I74_01985.

The pathway described above: Phosphonate and phosphinate metabolism - Chitiniphilus purpureus
KEGG pathway chic00440
Class: Metabolism > Metabolism of other amino acids
